Organism: Microvirga subterranea. Proteins placed by automatic annotation (unreviewed entries).

Member: phosphatidylglycerol--prolipoprotein diacylglyceryl transferase (EC 2.5.1.145). Genes: lgt (DES45_104127, A0A370HKU1)
  L-cysteinyl-[prolipoprotein] + a 1,2-diacyl-sn-glycero-3-phospho-(1'-sn-glycerol) = an S-1,2-diacyl-sn-glyceryl-L-cysteinyl-[prolipoprotein] + sn-glycerol 1-phosphate + H(+) [RHEA:56712]

Pathway: lipoprotein biosynthesis (diacylglyceryl transfer) (protein modification) in Microvirga subterranea.
